MapMan bin: Vesicle trafficking > post-Golgi trafficking > clathrin coated vesicle (CCV) machinery > AP-5 cargo adaptor complex > medium subunit mu (AP5M)
Species: Carpinus fangiana
Database: MapMan bin assignment (PLAZA 5.0)
Identifier: 22.3.1.6.3
Parent bin: Vesicle trafficking > post-Golgi trafficking > clathrin coated vesicle (CCV) machinery > AP-5 cargo adaptor complex

Genes assigned to this bin (1):
- Cfa015544
